One subsystem of EMBL GEMs Bordetella parapertussis Bpp5, a genome-scale metabolic model of Bordetella parapertussis Bpp5: 14 reactions and 14 genes.
The model file names no subsystems; reactions are grouped by the subsystem or pathway that their identifiers have in BiGG, VMH, KEGG or MetaCyc, so a group may be only a fragment of its pathway.

1. Homoserine O trans acetylase, EC 2.3.1.31
   Acetyl-CoA + L-Homoserine <=> CoA + O Acetyl L homoserine  (cytosol)
   Genes: YP_006897890.1 and YP_006897891.1

2. O acetylhomoserine  thiol  lyase, EC 2.5.1.49
   Hydrogen sulfide + O Acetyl L homoserine => Acetate + H+ + L-Homocysteine  (cytosol)
   Genes: YP_006895806.1 or YP_006897505.1

3. Adenosylhomocysteinase, EC 3.3.1.1
   S-Adenosyl-L-homocysteine + H2O <=> Adenosine + L-Homocysteine  (cytosol)
   Genes: YP_006894278.1

4. Cystathionine beta synthase, EC 4.2.1.22
   L-Homocysteine + L-Serine => L-Cystathionine + H2O  (cytosol)

5. Cystathionine b-lyase, EC 4.4.1.8
   L-Cystathionine + H2O => L-Homocysteine + Ammonium + Pyruvate  (cytosol)
   Genes: YP_006897181.1

6. Methionine synthase, EC 2.1.1.13
   5-Methyltetrahydrofolate + L-Homocysteine => H+ + L-Methionine + 5,6,7,8-Tetrahydrofolate  (cytosol)
   Genes: YP_006895901.1 or YP_006897798.1

7. Methionine adenosyltransferase, EC 2.5.1.6
   ATP + H2O + L-Methionine => S-Adenosyl-L-methionine + Phosphate + Diphosphate  (cytosol)
   Genes: YP_006894275.1

8. Cytosine 5 methyltransferase, EC 2.1.1.37
   S-Adenosyl-L-methionine + Cytosine <=> S-Adenosyl-L-homocysteine + H+ + 5-Methylcytosine  (cytosol)

9. S-adenosylhomocysteine nucleosidase, EC 3.2.2.9
   S-Adenosyl-L-homocysteine + H2O => Adenine + S-Ribosyl-L-homocysteine  (cytosol)
   Genes: YP_006894291.1

10. Methionine oxidation (spontaneous)
   Hydrogen peroxide + L-Methionine => H2O + L-Methionine Sulfoxide  (cytosol)
   Genes: none (spontaneous)

11. L-methionine-S-oxide reductase, EC 1.8.4.14
   L-Methionine Sulfoxide + Reduced thioredoxin => H2O + L-Methionine + Oxidized thioredoxin  (cytosol)
   Genes: YP_006894925.1

12. Methionine oxidation 2 (spontaneous)
   Hydrogen peroxide + L-Methionine => H2O + L-methionine-R-sulfoxide  (cytosol)
   Genes: none (spontaneous)

13. L-methionine-R-sulfoxide reductase, EC 1.8.4.14
   L-methionine-R-sulfoxide + Reduced thioredoxin => H2O + L-Methionine + Oxidized thioredoxin  (cytosol)
   Genes: YP_006894925.1 or YP_006897122.1 or (YP_006896609.1 and YP_006897122.1) or (YP_006896810.1 and YP_006897122.1)

14. METS, EC 2.1.1.13
   5-Methyltetrahydrofolate + L-Homocysteine => L-Methionine + 5,6,7,8-Tetrahydrofolate  (cytosol)
   Genes: YP_006895901.1 or YP_006897798.1

Subsystem: Methionine Metabolism